flavonoid di-C-glucosylation in Dictyota dichotoma
Subsystem of 16bestgem Dictyota dichotoma MALE, a genome-scale metabolic model of Dictyota dichotoma. It holds 4 reactions and 7 genes.

1. 4-Coumarate:CoA ligase (AMP-forming) (4-COUMARATE--COA-LIGASE-RXN)
   4-coumarate + CoA + ATP -> (E)-4-coumaroyl-CoA + AMP + diphosphate  (cytosol)
   Genes: D_dichotoma_M_contig1463_3371_1

2. rxn01178 (NARINGENIN-CHALCONE-SYNTHASE-RXN)
   3 H+ + 3 malonyl-CoA + (E)-4-coumaroyl-CoA -> naringenin chalcone + 3 CO2 + 4 CoA  (cytosol)
   Genes: (D_dichotoma_M_contig3312_11391_1) or (D_dichotoma_M_contig664_17572_1) or (D_dichotoma_M_contig69_17777_1) or (D_dichotoma_M_contig69_17777_1 and D_dichotoma_M_contig664_17572_1 and D_dichotoma_M_contig3312_11391_1)

3. Naringenin chalcone isomerase (APIGNAR-RXN)
   naringenin chalcone -> (2S)-naringenin  (cytosol)
   Genes: (D_dichotoma_M_contig3457_11752_1) or (D_dichotoma_M_contig2227_7440_1) or (D_dichotoma_M_contig471_14702_1)

4. RXN-11468
   dihydro-4-coumaroyl-CoA + 3 malonyl-CoA + 3 H+ -> phloretin + 4 CoA + 3 CO2  (cytosol)
   Genes: (D_dichotoma_M_contig69_17777_1 and D_dichotoma_M_contig664_17572_1 and D_dichotoma_M_contig3312_11391_1) or (D_dichotoma_M_contig69_17777_1) or (D_dichotoma_M_contig664_17572_1) or (D_dichotoma_M_contig3312_11391_1)